EMBL GEMs Stenotrophomonas daejeonensis JCM 16244: genome-scale metabolic model of Stenotrophomonas daejeonensis JCM 16244
Built automatically with CarveMe from the RefSeq genome (Machado et al. 2018, PMID 30192979).

The model has 1480 reactions, 1092 metabolites and 664 genes. Metabolites by compartment: cytosol 778, periplasm 184, extracellular space 130.
The model file names no subsystems; reactions are grouped by the subsystem or pathway that their identifiers have in BiGG, VMH, KEGG or MetaCyc, so a group may be only a fragment of its pathway.

Subsystems (reactions, genes):
- Cofactor and Prosthetic Group Biosynthesis: 136, 115
- Glycerophospholipid metabolism: 133, 14
- Exchange and demand reactions: 131, 0
- Transport, Inner Membrane: 113, 37
- Cell Envelope Biosynthesis: 97, 35
- Nucleotide Salvage Pathway: 84, 47
- Transport, Outer Membrane Porin: 57, 3
- Alternate Carbon Metabolism: 55, 41
- Membrane Lipid Metabolism: 53, 24
- Transport: 44, 37
- Inorganic Ion Transport and Metabolism: 34, 30
- Arginine and proline metabolism: 32, 24
- Transport, extracellular: 28, 17
- Murein Recycling: 24, 16
- Transport, Outer Membrane: 23, 9
- Purine and Pyrimidine Biosynthesis: 23, 20
- Oxidative Phosphorylation: 23, 31
- Lipopolysaccharide Biosynthesis / Recycling: 21, 15
- Valine, leucine, and isoleucine metabolism: 19, 12
- Tyrosine, Tryptophan, and Phenylalanine Metabolism: 19, 18
- Reactions with no subsystem: 18, 10
- Glycolysis / Gluconeogenesis: 17, 21
- Lysine metabolism: 16, 8
- Histidine metabolism: 16, 14
- Methionine Metabolism: 14, 12
- Pentose phosphate pathway: 14, 12
- Pyruvate metabolism: 12, 11
- Threonine and Lysine Metabolism: 12, 13
- Murein Biosynthesis: 12, 8
- Cysteine Metabolism: 11, 16
- Folate Metabolism: 11, 9
- PHAs Metabolism: 10, 1
- Citric Acid Cycle: 10, 14
- Glycine and Serine Metabolism: 8, 8
- 4 hydroxyphenylacetate catabolism: 7, 1
- Alanine and Aspartate Metabolism: 7, 10
- Lipids: 6, 3
- Vitamins and Cofactor Biosynthesis: 6, 4
- Anaplerotic Reactions: 6, 6
- Tyrosine metabolism: 5, 4
- Amino acids and related molecules: 5, 3
- Glutamate metabolism: 5, 7
- Nitrogen metabolism: 4, 3
- Methylglyoxal Metabolism: 4, 9
- Valine, leucine and isoleucine degradation: 4, 2
- NAD Metabolism: 4, 4
- Fatty Acid Degradation: 3, 3
- Aromatic Compound degradation: 3, 1
- Energy Metabolism: 3, 2
- Folate biosynthesis: 3, 1
- Fatty acid activation: 3, 1
- Glycine, serine, alanine, and threonine metabolism: 3, 2
- Mannan Metabolism: 3, 1
- Aromatic Compounds Degradation, B Ketoadipate pathway: 3, 1
- Nucleotide Metabolism: 2, 2
- Nucleotides: 2, 3
- Purine synthesis: 2, 1
- TCA cycle: 2, 2
- Other Amino Acid Metabolism: 2, 3
- Membrane bioenergetics: 2, 1
- Purine metabolism: 2, 0
- Pyrimidine metabolism: 2, 2
- Riboflavin metabolism: 2, 3
- Fructose and mannose metabolism: 2, 1
- Galactose metabolism: 2, 0
- Carbohydrates and related molecules: 2, 1
- Biomass and maintenance functions: 2, 3
- Amino Acid Metabolism: 2, 0
- Gluconeogenesis: 2, 2
- Nucleotides and nucleic acids: 1, 0
- Thiamine metabolism: 1, 0
- IMP Biosynthesis: 1, 2
- Glycerolipid metabolism: 1, 1
- 1 2 Propanediol Catabolism: 1, 1
- Redox Metabolism: 1, 1
- Urea cycle/amino group metabolism: 1, 1
- Alternate Carbon and Nitrogen source, Amines and Polyamines Metabolism: 1, 0
- Glycine, serine and threonine metabolism: 1, 1
- Secondary transporters: 1, 0
- Glyoxylate Metabolism: 1, 1
- Glyoxylate and dicarboxylate metabolism: 1, 1
- Calvin cycle/Pentose phosphate pathway: 1, 1
- Glutathione metabolism: 1, 2
- Butanoate metabolism: 1, 1
- Terpenoid backbone biosynthesis: 1, 1
- Citrate cycle (TCA cycle): 1, 1
- Channel-type facilitator: 1, 4
- Laminarine Metabolism: 1, 1
- Starch and sucrose metabolism: 1, 1
- Polyprenyl Metabolism: 1, 1
- Other: 1, 0
- Central Metabolism: 1, 2
- Aromatic Acid Breakdown: 1, 0
- Fatty Acid Metabolism: 1, 0
- Respiration: 1, 1
- Vitamin B6 metabolism: 1, 2
- FUM transport: 1, 0
- SUC transport: 1, 0
- Phosphate and sulfur: 1, 2
- Sulfur metabolism: 1, 2
- Lipopolysaccharide biosynthesis: 1, 0
- Cofactor and Prosthetic Group Metabolism: 1, 4

Biomass reaction Biomass reaction: 0.000215957 10-Formyltetrahydrofolate + 0.497466 L-Alanine + 0.000215957 S-Adenosyl-L-methionine + 0.286451 L-Arginine + 0.233442 L-Asparagine + 0.233442 L-Aspartate + 52.4155 ATP + 0.00504062 Calcium + 0.00504062 Chloride + 0.000557809 Coenzyme A + 9.68419e-05 Co2+ + 0.129292 CTP + 0.000686609 Cu2+ + 0.0886878 L-Cysteine + 0.0253397 DATP + 0.0261638 DCTP + 0.0261638 DGTP + 0.0253397 DTTP + 0.000215957 Flavin adenine dinucleotide oxidized + 0.00650293 Fe2+ + 0.00756142 Fe3+ + 0.254849 L-Glutamine + 0.254849 L-Glutamate + 0.59329 Glycine + 0.208303 GTP + 47.0666 H2O + 0.0917461 L-Histidine + 0.281354 L-Isoleucine + 0.189029 Potassium + 0.436303 L-Leucine + 0.332324 L-Lysine + 0.148832 L-Methionine + 0.00840103 Magnesium + 0.000215957 5,10-Methylenetetrahydrofolate + 0.000669178 Mn2+ + 9.68419e-05 Menaquinol 8 + 0.00177318 Nicotinamide adenine dinucleotide + 0.000432883 Nicotinamide adenine dinucleotide phosphate + 0.179414 L-Phenylalanine + 0.214074 L-Proline + 0.000215957 Pyridoxal 5'-phosphate + 0.000215957 Riboflavin + 0.208977 L-Serine + 0.004201 Sulfate + 0.000215957 5,6,7,8-Tetrahydrofolate + 0.000215957 Thiamine diphosphate + 0.245675 L-Threonine + 0.0550478 L-Tryptophan + 0.133541 L-Tyrosine + 0.0968419 Undecaprenyl-diphospho-N-acetylmuramoyl-(N-acetylglucosamine)-L-ala-D-glu-meso-2,6-diaminopimeloyl-D-ala-D-ala + 0.139553 UTP + 0.409798 L-Valine + 0.000330231 Zinc => 52.2462 ADP + 52.2462 H+ + 52.242 Phosphate + 0.749462 Diphosphate